Tas2r131
Organism: Rattus norvegicus (translated from human by orthology)
Identifier: D4AEI0

Regulation collected from pathway and interaction resources:
- Foxp3 regulates transcription of Tas2r131 [HTRIdb; PMID 20554955]